pyrimidine deoxyribonucleotides de novo biosynthesis IV in Saccharina japonica
Subsystem of 16bestgem Saccharina japonica, a genome-scale metabolic model of Saccharina japonica. It holds 5 reactions and 33 genes.

1. CDPREDUCT-RXN
   CDP + a reduced thioredoxin → dCDP + an oxidized thioredoxin + H2O  (cytosol)
   Genes: (SJ18284) or (SJ17039) or (SJ03698 and SJ16809 and SJ21121) or (SJ20794) or (SJ14458) or (SJ17066) or (SJ16809) or (SJ03698 and SJ21121) or (SJ21120 and SJ21121 and SJ20794 and SJ03698 and SJ16809 and SJ03697) or (SJ16900) or (SJ03697 and SJ21120)

2. ATP:nucleoside-diphosphate phosphatransferase (DCDPKIN-RXN)
   ATP + dCDP → ADP + dCTP  (cytosol)
   Genes: (SJ13448 and SJ13449) or (SJ21705) or (SJ14895) or (SJ16893) or (SJ12499) or (SJ03698 and SJ16809 and SJ21121) or (SJ21816) or (SJ20794) or (SJ10125) or (SJ08159) or (SJ07124) or (SJ21099) or (SJ13448) or (SJ16809) or (SJ03697 and SJ21120) or (SJ03698 and SJ21121) or (SJ08159 and SJ21099) or (SJ21120 and SJ21121 and SJ20794 and SJ03698 and SJ16809 and SJ03697) or (SJ21816 and SJ16893) or (SJ01032) or (SJ13449) or (SJ07124 and SJ10125) or (SJ21967) or (SJ20076)

3. 5,10-Methylenetetrahydrofolate:dUMP C-methyltransferase (THYMIDYLATESYN-RXN)
   a 5,10-methylenetetrahydrofolate + dUMP → dTMP + a 7,8-dihydrofolate  (cytosol)
   Genes: (SJ20905 and SJ20906) or (SJ00320) or (SJ19413) or (SJ19601) or (SJ21357)

4. ATP:dTMP phosphotransferase (DTMPKI-RXN)
   ATP + dTMP → ADP + dTDP  (cytosol)
   Genes: (SJ02402) or (SJ01455)

5. ATP:nucleoside-diphosphate phosphatransferase (DTDPKIN-RXN)
   ATP + dTDP → dTTP + ADP  (cytosol)
   Genes: (SJ20794) or (SJ21705) or (SJ14895) or (SJ07124) or (SJ21816 and SJ16893) or (SJ12499) or (SJ08159 and SJ21099) or (SJ03697 and SJ21120) or (SJ03698 and SJ21121) or (SJ10125) or (SJ03698 and SJ16809 and SJ21121) or (SJ21120 and SJ21121 and SJ20794 and SJ03698 and SJ16809 and SJ03697) or (SJ08159) or (SJ21816) or (SJ16809) or (SJ16893) or (SJ21099) or (SJ13448) or (SJ13448 and SJ13449) or (SJ01032) or (SJ13449) or (SJ07124 and SJ10125) or (SJ21967) or (SJ20076)